2762557.3 (emmamglass/ProbioticsAndWomensHealth), a genome-scale metabolic model of Campylobacter massiliensis: subsystems with one or two reactions
The model file names no subsystems; reactions are grouped by the subsystem or pathway that their identifiers have in BiGG, VMH, KEGG or MetaCyc, so a group may be only a fragment of its pathway.
The model names genes by KEGG entries, such as pdu:PDUR_21440. These are probably homologs, not this organism's own genes.

Galactose metabolism
1. 4-epimerase, EC 5.1.3.2
   UDP-glucose <=> UDP-galactose  (cytosol)
   Genes: pdu:PDUR_21440 or crx:CRECT_1685
2. UDP-D-galactopyranose furanomutase, EC 5.4.99.9
   UDP-galactose <=> UDP-D-galacto-1,4-furanose  (cytosol)
   Genes: bfz:BAU07_07475

Starch and sucrose metabolism
1. UDP glucuronic epimerase, EC 5.1.3.6
   UDPglucuronate <=> UDPgalacturonate  (cytosol)
   Genes: deo:CAY53_10930 or crx:CRECT_1689
2. Udp-Glucuronate Decarboxylase, EC 4.1.1.35
   H+ + UDPglucuronate => UDP-xylose + CO2  (cytosol)
   Genes: hmr:Hipma_1654

superpathway of (Kdo)2-lipid A biosynthesis
1. D-Arabinose-5-Phosphate Aldose-Ketose-Isomerase, EC 5.3.1.13
   D-Ribulose5-phosphate <=> D-Arabinose5-phosphate  (cytosol)
   Genes: crx:CRECT_0025

Aminoacyl-tRNA biosynthesis
1. Glu-Trna(Gln):L-Glutamine Amido-Ligase(Adp-Forming), EC 6.3.5.7
   Glu-tRNA(Gln) + H2O + ATP + L-Glutamine <=> Gln-tRNA(Gln) + ADP + Phosphate + L-Glutamate + H+  (cytosol)
   Genes: crx:CRECT_1368 or crx:CRECT_1054 or crx:CRECT_0447
2. Asp-tRNA(Asn):L-glutamine amido-ligase (ADP-forming), EC 6.3.5.6
   Asn-tRNA(Asn) + ADP + Phosphate + L-Glutamate + 2 H+ <=> Asp-tRNA(Asn) + H2O + ATP + L-Glutamine  (cytosol)
   Genes: crx:CRECT_1368 or crx:CRECT_1054 or crx:CRECT_0447

molybdenum cofactor biosynthesis
1. ATP:molybdopterin adenylyltransferase, EC 2.7.7.75
   Molybdopterin + ATP <=> 5'-O-{[({[(5aR,8R,9aR)-2-amino-4-oxo-6-sulfanyl-7-sulfido-3,5,5a,8,9a,10-hexahydro-4H-pyrano[3,2-g]pteridin-8-yl]methoxy}phosphinato)oxy]phosphinato}adenosine + PPi  (cytosol)
   Genes: crx:CRECT_1240
2. Adenylyl-Molybdopterin:Molybdate Molybdate Transferase (Amp-Forming), EC 2.10.1.1
   Molybdate + H+ + 5'-O-{[({[(5aR,8R,9aR)-2-amino-4-oxo-6-sulfanyl-7-sulfido-3,5,5a,8,9a,10-hexahydro-4H-pyrano[3,2-g]pteridin-8-yl]methoxy}phosphinato)oxy]phosphinato}adenosine <=> Mo-molybdopterin + H2O + AMP  (cytosol)
   Genes: crx:CRECT_1125 or crx:CRECT_0325 or iva:Isova_2221 or vfm:VFMJ11_1490 or aai:AARI_04680

Drug metabolism - other enzymes
1. 6-thioinosine 5'-monophosphate:NAD+ oxidoreductase, EC 1.1.1.205
   6-Thioinosine 5'-monophosphate + H2O + NAD <=> 6-Thioxanthine 5'-monophosphate + NADH + H+  (cytosol)
   Genes: crx:CRECT_1053
2. 6-Thioxanthine 5'-Monophosphate:L-Glutamine Amido-Ligase (Amp-Forming), EC 6.3.5.2
   H2O + ATP + L-Glutamine + 6-Thioxanthine 5'-monophosphate <=> 6-Thioguanosine monophosphate + PPi + AMP + L-Glutamate + 3 H+  (cytosol)
   Genes: crx:CRECT_0465

Caprolactam degradation
1. N-cyclohexylformamide hydro-lyase, EC 4.2.1.103
   N-Cyclohexylformamide + H+ <=> Cyclohexyl isocyanide + H2O  (cytosol)
   Genes: atp:ATR_0560

Xylene degradation
1. 2-Hydroxy-5-Methyl-Cis,Cis-Muconate 2-Oxo-5-Methyl-Cis-Muconate Isomerase, EC 5.3.2.-
   2-Hydroxy-5-methyl-cis,cis-muconate <=> 2-Oxo-5-methyl-cis-muconate  (cytosol)
   Genes: crx:CRECT_0743 or crx:CRECT_2212

Fluorobenzoate degradation
1. 5-fluoromuconolactone lactonohydrolase, EC 3.1.1.45
   5-Fluoromuconolactone + H2O <=> F- + 2 H+ + Maleylacetate  (cytosol)
   Genes: llu:AKJ09_01258 or xba:C7S18_18470
2. 4-fluoromuconolactone lactonohydrolase, EC 3.1.1.45
   4-Fluoromuconolactone + H2O <=> 2 H+ + F- + Maleylacetate  (cytosol)
   Genes: llu:AKJ09_01258 or xba:C7S18_18470

Toluene degradation
1. Dienelactone Hydrolase, EC 3.1.1.45
   2-Chloro-5-methyl-cis-dienelactone + H2O <=> 2-Chloro-5-methylmaleylacetate + H+  (cytosol)
   Genes: llu:AKJ09_01258 or xba:C7S18_18470
2. Dienelactone Hydrolase, EC 3.1.1.45
   3-Chloro-2-methylmaleylacetate + H+ => 3-Chloro-2-methyldienelactone + H2O  (cytosol)
   Genes: llu:AKJ09_01258 or xba:C7S18_18470

Taurine and hypotaurine metabolism
1. Acetyl-Coa:Phosphate Acetyltransferase, EC 2.3.1.8
   Phosphate + Acetyl-CoA <=> Acetylphosphate + CoA  (cytosol)
   Genes: crx:CRECT_1157
2. Acetate Kinase (Ec:2.7.2.1), EC 2.7.2.15
   ATP + Acetate <=> ADP + Acetylphosphate  (cytosol)
   Genes: crx:CRECT_1158

Phosphonate and phosphinate metabolism
1. acetyl-CoA:demethylphosphinothricin N-acetyltransferase, EC 2.3.1.-, 2.3.1.183
   Demethylphosphinothricin + Acetyl-CoA <=> N-Adpt + CoA + H+  (cytosol)
   Genes: gho:AL542_16205

Biosynthesis of unsaturated fatty acids
1. rxn07573, EC 1.1.1.-
   3-Oxostearoyl-CoA + NADPH + H+ <=> 3-Hydroxystearoyl-CoA + NADP  (cytosol)
   Genes: pmx:PERMA_1399 or ccoc:CCON33237_1571 or crx:CRECT_1029

Butirosin and neomycin biosynthesis
1. FMNH2:NAD+ oxidoreductase, EC 1.5.1.-, 1.5.1.29, 1.5.1.39
   FMNH2 + NAD <=> NADH + FMN + H+  (cytosol)
   Genes: ddl:Desdi_1073 or ag:BAE07058
2. FMN reductase, EC 1.5.1.-, 1.5.1.29, 1.5.1.38
   NADPH + FMN + H+ <=> NADP + FMNH2  (cytosol)
   Genes: ddl:Desdi_1073 or ag:BAE07058

Fatty Acid Degradation
1. Aldehyde:NAD+ oxidoreductase, EC 1.2.1.3, 1.2.1.5
   RCHO + H2O + NAD <=> Fatty acid + NADH + 2 H+  (cytosol)
   Genes: sld:T261_0279 or crx:CRECT_2215

Limonene and pinene degradation
1. Aldehyde:NAD+ oxidoreductase, EC 1.2.1.3
   Perillaldehyde + H2O + NAD <=> Perillic acid + NADH + 2 H+  (cytosol)
   Genes: sld:T261_0279 or crx:CRECT_2215

Ascorbate and aldarate metabolism
1. D-Glucuronolactone:NAD+ oxidoreductase, EC 1.2.1.3
   Glucurone + 2 H2O + NAD <=> D-Glucarate + NADH + 3 H+  (cytosol)
   Genes: sld:T261_0279 or crx:CRECT_2215

Kdo transfer to lipid IVA III (Chlamydia)
1. Cmp-3-Deoxy-D-Manno-Oct-2-Ulosonate:(Kdo)2-Lipid Iva 3-Deoxy-D-Manno-Oct-2-Ulosonate Transferase [(2->8) Glycosidic Bond-Forming], EC 2.4.99.14
   CMP-KDO + kdo2-lipid iva <=> Kdo3-lipid IVA + CMP + H+  (cytosol)
   Genes: crx:CRECT_1504 or hhl:Halha_2401 or hor:Hore_18890 or gdj:Gdia_3122

D-Arginine and D-ornithine metabolism
1. D-Arginine:2-oxoglutarate aminotransferase, EC 2.6.1.21
   D-Arginine + 2-Oxo acid <=> 2-Oxo-5-guanidinopentanoate + D-Amino acid  (cytosol)
   Genes: crx:CRECT_0986
2. D-Ornithine:2-oxoglutarate aminotransferase, EC 2.6.1.21
   D-Ornithine + 2-Oxo acid <=> 2-Oxo-5-aminovalerate + D-Amino acid  (cytosol)
   Genes: crx:CRECT_0986

Lysine degradation
1. D-Lysine:2-oxocarboxylate aminotransferase, EC 2.6.1.21
   D-Lysine + 2-Oxo acid <=> 2-Oxo-6-aminocaproate + D-Amino acid  (cytosol)
   Genes: crx:CRECT_0986

Phenylpropanoid biosynthesis
1. phenylacrylic acid decarboxylase, EC 4.1.1.-
   4-Coumarate + H+ => 4-Vinylphenol + CO2  (cytosol)
   Genes: cju:C8J_0719
2. rxn02415, EC 4.1.1.-
   Caffeate + H+ => 3,4-Dihydroxystyrene + CO2  (cytosol)
   Genes: cju:C8J_0719

Arachidonic acid metabolism
1. Glutathione: 15-HPETE oxidoreductase, EC 1.11.1.9
   15(S)-HPETE + 2 GSH => Oxidized glutathione + 15(S)-HETE + H2O  (cytosol)
   Genes: sri:SELR_pSRC200810
2. Glutathione: 5-HPETE oxidoreductase, EC 1.11.1.9
   5(S)-HPETE + 2 GSH => 5-HETE + H2O + Oxidized glutathione  (cytosol)
   Genes: sri:SELR_pSRC200810

citrate lyase activation
1. Atp:3'-Dephospho-Coa 5-Triphosphoribosyltransferase, EC 2.4.2.52, 2.7.8.25
   ATP + Dephospho-CoA <=> 2'-(5''-triphosphoribosyl)-3'-dephospho-CoA + Adenine  (cytosol)
   Genes: auh:AWM75_07060

Carbon fixation in photosynthetic organisms
1. Transketolase, Putative, EC 2.2.1.1
   D-fructose-6-phosphate + Glyceraldehyde3-phosphate <=> D-Xylulose5-phosphate + D-Erythrose4-phosphate  (cytosol)
   Genes: crx:CRECT_0120
2. Sedoheptulose 1,7-Bisphosphate D-Glyceraldehyde-3-Phosphate-Lyase, EC 4.1.2.-, 4.1.2.13
   Glycerone-phosphate + D-Erythrose4-phosphate <=> Sedoheptulose 1,7-bisphosphate  (cytosol)
   Genes: crx:CRECT_0938

Polyketide sugar unit biosynthesis
1. Dtdp-3-Amino-3,4,6-Trideoxy-D-Glucose:2-Oxoglutarate Aminotransferase, EC 2.6.1.-
   dTDP-3-oxo-4,6-dideoxy-D-glucose + L-Glutamate <=> dTDP-3-amino-3,4,6-trideoxy-D-glucose + 2-Oxoglutarate  (cytosol)
   Genes: aey:CDG81_13130

Fatty acid elongation
1. Palmitoyl-Coa Deacylase, EC 3.1.2.2, 3.1.2.22
   H2O + Palmitoyl-CoA => CoA + H+ + Palmitate  (cytosol)
   Genes: hhy:Halhy_3688

nylon-6 oligomer degradation
1. N-(6-Aminohexanoyl)-6-aminohexanoate amidohydrolase, EC 3.5.1.46
   N-(6-Aminohexanoyl)-6-aminohexanoate + H2O <=> 2 Epsilcapramine  (cytosol)
   Genes: ag:BAA05087

Styrene degradation
1. Acrylamidase, EC 3.5.1.4
   Acrylamide + H2O => Acrylate + NH3  (cytosol)
   Genes: lagg:B0E33_10030
2. NIT2 (NITRILASE 2), EC 3.5.5.1
   NH3 + PACT => Benzyl cyanide + 2 H2O + H+  (cytosol)
   Genes: ccv:CCV52592_0982

Ether lipid metabolism
1. Plasmanylcholine 2-acylhydrolase, EC 3.1.1.4
   1-Radyl-2-acyl-sn-glycero-3-phosphocholine + H2O <=> 1-Alkyl-sn-glycero-3-phosphocholine + Carboxylic acid + H+  (cytosol)
   Genes: crx:CRECT_0203
2. Plasmenylethanolamine 2-acylhydrolase, EC 3.1.1.4
   Plasmenylethanolamine + H2O <=> 1-Alkenylglycerophosphoethanolamine + Carboxylic acid + H+  (cytosol)
   Genes: crx:CRECT_0203

Biosynthesis of ansamycins
1. 1-deoxy-1-imino-D-erythrose 4-phosphate synthase, EC 2.2.1.1
   Aminofructose 6-phosphate + ribose-5-phosphate <=> Iminoerythrose 4-phosphate + Sedoheptulose7-phosphate  (cytosol)
   Genes: crx:CRECT_0120

S-methyl-5'-thioadenosine degradation III
1. S-Methyl-5'-Thioadenosine Amidohydrolase, EC 3.5.4.31
   5-Methylthioadenosine + H2O + H+ <=> 5'-Deoxy-5'-methylthioinosine + NH3  (cytosol)
   Genes: mvn:Mevan_0800

Sphingolipid metabolism
1. Sulfatide sulfohydrolase, EC 3.1.6.1, 3.1.6.8
   Sulfatide + H2O <=> Cerebroside + Sulfate + H+  (cytosol)
   Genes: spw:SPCG_1785

Steroid hormone biosynthesis
1. Estrone 3-sulfate sulfohydrolase, EC 3.1.6.1, 3.1.6.2
   Estrone 3-sulfate + H2O => Estrone + Sulfate + H+  (cytosol)
   Genes: spw:SPCG_1785

superpathway of seleno-compound metabolism
1. O3-Acetyl-L-serine acetate-lyase (adding hydrogen sulfide), EC 2.5.1.47
   O-Acetyl-L-serine + Selenide <=> Selenocysteine + Acetate  (cytosol)
   Genes: crx:CRECT_0772

cyanate degradation
1. Carbonic acid hydro-lyase, EC 4.2.1.1
   H+ + H2CO3 <=> H2O + CO2  (cytosol)
   Genes: crx:CRECT_0139

Inositol phosphate metabolism
1. D-Chiro-Inositol:Nad+ Oxidoreductase, EC 1.1.1.18, 1.1.1.369
   (+)-chiro-inositol + NAD <=> (2R,3R,4S,5S,6R)-2,3,4,5,6-pentahydroxycyclohexanone + NADH + H+  (cytosol)
   Genes: pad:TIIST44_07100 or cspf:CSF_1180

Streptomycin biosynthesis
1. myo-Inositol:NAD+ 2-oxidoreductase, EC 1.1.1.18
   L-Inositol + NAD <=> 2-Inosose + NADH + H+  (cytosol)
   Genes: pad:TIIST44_07100 or cspf:CSF_1180

Biotin metabolism
1. Biotin:CoA ligase (AMP-forming), EC 6.2.1.11, 6.3.4.10, 6.3.4.11
   BIOT + ATP => Biotinyl-5-AMP + PPi  (cytosol)
   Genes: crx:CRECT_1999
2. Biotinyl-5'-AMP:apo-[carboxylase] ligase (AMP-forming), EC 6.3.4.10, 6.3.4.11, 6.3.4.15
   Apo-[carboxylase] + Biotinyl-5-AMP <=> AMP + 2 H+ + Holo-[carboxylase]  (cytosol)
   Genes: crx:CRECT_1999

Cyanoamino acid metabolism
1. alpha-Aminopropiononitrile aminohydrolase, EC 3.5.5.1
   alpha-Aminopropiononitrile + 2 H2O + H+ <=> NH3 + D-Alanine  (cytosol)
   Genes: ccv:CCV52592_0982
2. gamma-Amino-gamma-cyanobutanoate aminohydrolase, EC 3.5.5.1
   4-Amino-4-cyanobutanoic acid + 2 H2O <=> NH3 + D-Glutamate  (cytosol)
   Genes: ccv:CCV52592_0982

N-Glycan biosynthesis
1. GDPmannose:dolichyl-phosphate O-beta-D-mannosyltransferase, EC 2.4.1.83
   Dolichyl phosphate + H+ + GDP-mannose <=> Dolichyl phosphate D-mannose + GDP  (cytosol)
   Genes: mro:MROS_0296

enterobacterial common antigen biosynthesis
1. Udp-N-Acetyl-D-Glucosamine:Undecaprenyl-Phosphate N-Acetyl-D-Glucosamine Phosphotransferase, EC 2.7.8.33
   UDP-N-acetylglucosamine + Undecaprenylphosphate <=> Undecaprenyl diphospho N-acetyl-glucosamine + UMP  (cytosol)
   Genes: gur:Gura_3046

oleoresin monoterpene volatiles biosynthesis
1. (-)-Beta-Phellandrene Synthase, EC 4.2.3.52
   Geranyldiphosphate => (-)-beta-Phellandrene + PPi + H+  (cytosol)

nitrate reduction I (denitrification)
1. Trans-Rxn0-239.Cp
   Nitrite [extracellular] + Nitrate [extracellular] <=> Nitrite [cytosol] + Nitrate [cytosol]

Monoterpenoid biosynthesis
1. Geranyl-Diphosphate Diphosphate-Lyase [Cyclizing, (-)-Endo-Fenchol-Forming], EC 4.2.3.10
   H2O + Geranyldiphosphate <=> Fenchyl alcohol + PPi + H+  (cytosol)

iron reduction and absorption
1. RXN-9458.ce
   2 Fe2+ [extracellular] <=> 2 Fe2+ [cytosol]

poly(ribitol phosphate) wall teichoic acid biosynthesis I (B. subtilis)
1. Udp-N-Acetyl-D-Mannosamine:N-Acetyl-Beta-D-Glucosaminyldiphosphoundecaprenol Beta-1,4-N-Acetylmannosaminyltransferase, EC 2.4.1.187
   Undecaprenyl diphospho N-acetyl-glucosamine + UDP-N-acetyl-D-mannosamine <=> N-Acetyl-beta-D-mannosaminyl-1,4-N-acetyl-D- glucosaminyldiphosphoundecaprenol + UDP  (cytosol)

2-amino-3-carboxymuconate semialdehyde degradation to glutaryl-CoA
1. rxn44063_c
   NAD + 2-Oxoadipate <=> (3E)-2-oxohex-3-enedioate + NADH + H+  (cytosol)

L-lysine biosynthesis I
1. L-Aspartate-4-Semialdehyde Hydro-Lyase (Adding Pyruvate And Cyclizing), EC 4.2.1.52
   Pyruvate + L-Aspartate4-semialdehyde => Dihydrodipicolinate + 2 H2O + H+  (cytosol)

Tyrosine metabolism
1. 4-Hydroxyphenylpyruvate:oxygen oxidoreductase (decarboxylating), EC 1.2.3.13
   2 p-hydroxyphenylpyruvate + O2 => 2 4-Hydroxyphenylacetate + 2 CO2  (cytosol)

archaetidylserine and archaetidylethanolamine biosynthesis
1. rxn45744_c
   (2S)-2,3-bis{[(3R,7R,11R)-3,7,11,15-tetramethylhexadecyl]oxy}propyl phosphate + 16 Oxidized-ferredoxins <=> 2,3-Bis-O-(geranylgeranyl)glycerol 1-phosphate + 16 H+ + 16 Reduced-ferredoxins  (cytosol)
2. rxn46348_c, EC 1.3.1.101
   8 NAD(P)+ + (2S)-2,3-bis{[(3R,7R,11R)-3,7,11,15-tetramethylhexadecyl]oxy}propyl phosphate <=> 8 H+ + 2,3-Bis-O-(geranylgeranyl)glycerol 1-phosphate + 8 NADH-P-OR-NOP  (cytosol)

L-lysine degradation XI (mammalian)
1. L-Alpha-Aminoadipate Delta-Semialdehyde:Nad+ Oxidoreductase, EC 1.2.1.31
   Allysine + H2O + NAD(P)+ <=> 2 H+ + L-2-Aminoadipate + NADH-P-OR-NOP  (cytosol)

mevalonate pathway II (archaea)
1. phosphomevalonate decarboxylase
   5-phosphomevalonate + H+ => Isopentenyl phosphate + H2O + CO2  (cytosol)

4-aminophenol degradation
1. benzene-1,4-diol synthase, EC 3.5.4.-
   H2O + H+ + p-Aminophenol <=> NH3 + Quinol  (cytosol)

L-leucine degradation I
1. 4-Methyl-2-Oxopentanoate:Nad+ Oxidoreductase (Coa-Mehtylpropanoylating), EC 1.2.1.25
   NAD + CoA + 4MOP <=> Isovaleryl-CoA + NADH + CO2  (cytosol)

Carbon fixation pathways in prokaryotes
1. rxn40099_c
   CoA + CO + 5-Methyltetrahydrofolate => Acetyl-CoA + H+ + Tetrahydrofolate  (cytosol)

L-methionine biosynthesis IV (archaea)
1. rxn41427_c, EC 2.8.1.m
   3 H+ + H2S + L-Aspartate4-semialdehyde + 2 Reduced-ferredoxins <=> H2O + Homocysteine + 2 Oxidized-ferredoxins  (cytosol)

rubber biosynthesis
1. Farnesyl Diphosphate:Isopentenyl Diphosphate Farnesyl Cistransferase, EC 2.5.1.-
   Isopentenyldiphosphate + Farnesyldiphosphate => trans,trans,cis-Geranylgeranyl diphosphate + PPi + H+  (cytosol)

capsaicin biosynthesis
1. RXN-8926
   Isobutyryl-CoA + 3 H2O + H+ + 2 Malonyl-acyl-carrierprotein- <=> (E)-8-methyl-6-nonenoate + 4 O2 + CoA + 2 ACP  (cytosol)
2. rxn41088_c
   9 NADPH + 8 H+ + Isobutyryl-CoA + 2 Malonyl-acyl-carrierprotein- <=> 5 H2O + 9 NADP + CoA + 2 ACP + (E)-8-methyl-6-nonenoate  (cytosol)

suberin monomers biosynthesis
1. Phenylalanine Ammonia-Lyase, EC 4.3.1.24, 4.3.1.25, 4.3.1.5
   L-Phenylalanine => (E)-Cinnamate + NH3  (cytosol)

pyoverdine I biosynthesis
1. rxn42091_c
   L-2,4-Diaminobutyrate + 2 N5-formyl-N5-hydroxy-L-ornithine + 11 ATP + L-Glutamate + L-Lysine + L-Arginine + 2 L-Serine + L-Tyrosine + 2 L-Threonine <=> ferribactin + H2O + 11 PPi + 11 AMP + 22 H+  (cytosol)
2. RXN-11126
   2 N5-formyl-N5-hydroxy-L-ornithine + L-Glutamate + L-Lysine + L-Arginine + 2 L-Serine + L-Tyrosine + 2 L-Threonine + L-2,4-Diaminobutyrate <=> ferribactin + 12 H2O  (cytosol)

Bisphenol degradation
1. aryl-ester hydrolase, EC 3.1.1.-, 3.1.1.2
   H2O + 4-Hydroxyphenylacetate <=> Acetate + Quinol  (cytosol)

L-lysine degradation VI
1. L-Lysine:2-Oxoglutarate 6-Aminotransferase
   2-Oxoglutarate + L-Lysine <=> L-Glutamate + Allysine  (cytosol)

nitrogen fixation I (ferredoxin)
1. NITROGENASE-RXN, EC 1.18.6.1
   16 H2O + 16 ATP + N2 + 8 Reduced-ferredoxins <=> 16 ADP + 16 Phosphate + 2 NH3 + 6 H+ + H2 + 8 Oxidized-ferredoxins  (cytosol)